fatty acid beta-oxidation V (unsaturated, odd number, di-isomerase-dependent)

Organism: Rosa multiflora
Source: RmultifloraCyc enzyme list, placed on PMN pathways by enzyme name (computationally predicted pathway/genome database)

Identifier: PWY-6837
Pathway class: Fatty Acid Degradation
Linked pathways: a (2E)-2-enoyl-CoA -> fatty acid β-oxidation (peroxisome); a (5Z)-alkan-5-enoyl-CoA -> fatty acid β-oxidation (peroxisome)
Evidence in the reference record: computational

Summary (from the reference record of this pathway):
This is an alternative degradation route of fatty acids with cis-double bonds on odd-number carbons, for example, oleate, that was proposed after the identification of a delta3,5-delta2,4-dienoyl-CoA isomerase from yeast [PMID 10455114]. The physiological role of the yeast DCI1 however remains unclear since yeast mutants with a deletion in DCI1 showed no deficiency in utilization of oleate [PMID 10455114]. Later, this pathway was thought to be present in Arabidopsis based on the identification of the Arabidopsis DCI1 [PMID 16040662, 17434787]. No genetics data are available for the Arabidopsis DCI1 thus its physiological role in fatty acid degradation is still unclear. In this pathway, unsaturated fatty acids with cis-double bonds on odd-number carbons (i.e. a double bond on the 9th position in the case of oleate) are converted to cis-5-enoyl-CoA after two rounds of core beta oxidation cycle. Instead of continuing for another round of core beta-oxidation cycle which would yield cis-3-enoyl-CoA to enter fatty acid β-oxidation III (unsaturated, odd number), cis-5-enoyl-CoA once being oxidized to trans-2,cis-5-dienoyl-CoA exits the core beta oxidation. It is converted to trans-3,cis-5-dienoyl-CoA by delta3,delta2-enoyl-CoA isomerase. Trans-3,cis-5-dienoyl-CoA is then converted by the di-isomerase delta3,5-delta2,4-dienoyl-CoA isomerase to trans-2,trans-4-dienoyl-CoA. The latter is further converted to trans-3-enoyl-CoA by 2,4-dienoyl-CoA reductase. Finally, trans-3-enoyl-CoA is converted to trans-2-enoyl-CoA to reenter core beta oxidation for complete degradation.

Reaction steps:
1. a (5Z)-alkan-5-enoyl-CoA + dioxygen => a (2E,5Z)-alka-2,5-dienoyl-CoA + hydrogen peroxide (EC 1.3.3.6; RXN-12518)
   enzyme: fatty-acyl coenzyme A oxidase, encoded by RMU_SC0000064.1_G000003, RMU_SC0001311.1_G000009, RMU_SC0001551.1_G000009, RMU_SC0001843.1_G000010, RMU_SC0009910.1_G000005
2. a (2E,5Z)-alka-2,5-dienoyl-CoA <=> a (3E,5Z)-alka-3,5-dienoyl-CoA (EC 5.3.3.8; RXN-12519)
   no enzyme is linked to this step in the database
3. a (3E,5Z)-alka-3,5-dienoyl-CoA => a (2E,4E)-2,4-dienoyl-CoA (EC 5.3.3.21; RXN-12520)
   enzyme: Delta3,5-Delta2,4-dienoyl-CoA isomerase, encoded by RMU_SC0003708.1_G000006, RMU_CO8246925.1_G000001
4. a (2E,4E)-2,4-dienoyl-CoA + NADPH => a (3E)-3-enoyl-CoA + NADP+ (EC 1.3.1.34; RXN-12521)
   no enzyme is linked to this step in the database
5. a (3E)-3-enoyl-CoA <=> a (2E)-2-enoyl-CoA (EC 5.3.3.8; RXN-7836)
   enzyme: enoyl-CoA isomerase, encoded by RMU_SC0000226.1_G000018, RMU_SC0000383.1_G000017, RMU_SC0020147.1_G000001, RMU_SC0006639.1_G000001, RMU_SC0023965.1_G000001, RMU_SC0024500.1_G000001, RMU_SC0028464.1_G000006, RMU_SC0001787.1_G000025, RMU_SC0007693.1_G000007, RMU_CO8121856.1_G000001, RMU_SSC0000250.1_G000002, RMU_SSC0000250.1_G000004

Genes (19): RMU_SC0000064.1_G000003, RMU_SC0001311.1_G000009, RMU_SC0001551.1_G000009, RMU_SC0001843.1_G000010, RMU_SC0009910.1_G000005, RMU_SC0003708.1_G000006, RMU_CO8246925.1_G000001, RMU_SC0000226.1_G000018, RMU_SC0000383.1_G000017, RMU_SC0020147.1_G000001, RMU_SC0006639.1_G000001, RMU_SC0023965.1_G000001, RMU_SC0024500.1_G000001, RMU_SC0028464.1_G000006, RMU_SC0001787.1_G000025, RMU_SC0007693.1_G000007, RMU_CO8121856.1_G000001, RMU_SSC0000250.1_G000002, RMU_SSC0000250.1_G000004
